AMP biosynthesis via de novo pathway in Kribbella italica

Class: Purine metabolism. Proteins placed by automatic annotation (unreviewed entries).

Sub-pathway: AMP from IMP
Step 1 of 2: adenylosuccinate synthase (EC 6.3.4.4). Genes: purA (HDA39_005545, A0A7W9JAW4)
  IMP + L-aspartate + GTP = N(6)-(1,2-dicarboxyethyl)-AMP + GDP + phosphate + 2 H(+) [RHEA:15753]
Step 2 of 2: adenylosuccinate lyase (EC 4.3.2.2). Genes: HDA39_005523 (A0A7W9JAV7)
  (2S)-2-[5-amino-1-(5-phospho-beta-D-ribosyl)imidazole-4-carboxamido]succinate = 5-amino-1-(5-phospho-beta-D-ribosyl)imidazole-4-carboxamide + fumarate [RHEA:23920]
  N(6)-(1,2-dicarboxyethyl)-AMP = fumarate + AMP [RHEA:16853]
